Galactose metabolism in Companilactobacillus nodensis DSM 19682 = JCM 14932 = NBRC 107160

Class: Carbohydrate metabolism. Proteins placed by automatic annotation (unreviewed entries).

Member: galactokinase (EC 2.7.1.6). Genes: galK (FD03_GL001601, A0A0R1KEN8)
  alpha-D-galactose + ATP = alpha-D-galactose 1-phosphate + ADP + H(+) [RHEA:13553]
Member: UDP-glucose--hexose-1-phosphate uridylyltransferase (EC 2.7.7.12). Genes: galT (FD03_GL001600, A0A0R1KCL6)
  alpha-D-galactose 1-phosphate + UDP-alpha-D-glucose = alpha-D-glucose 1-phosphate + UDP-alpha-D-galactose [RHEA:13989]
Member: UDP-glucose 4-epimerase (EC 5.1.3.2). Genes: FD03_GL000260 (A0A0R1KF14)
  UDP-alpha-D-glucose = UDP-alpha-D-galactose [RHEA:22168]
